Organism: Actinocorallia herbida. Proteins placed by automatic annotation (unreviewed entries).

Sub-pathway: D-glyceraldehyde 3-phosphate and glycerone phosphate from D-glucose
Step 2 of 4: glucose-6-phosphate isomerase (EC 5.3.1.9). Genes: pgi (EDD29_8307, A0A3N1DAS3)
  alpha-D-glucose 6-phosphate = beta-D-fructose 6-phosphate [RHEA:11816]
Step 3 of 4: diphosphate--fructose-6-phosphate 1-phosphotransferase (EC 2.7.1.90). Genes: pfp (EDD29_1371, A0A3N1CRC2)
  beta-D-fructose 6-phosphate + diphosphate = beta-D-fructose 1,6-bisphosphate + phosphate + H(+) [RHEA:13613]
Step 4 of 4: fructose-bisphosphate aldolase (EC 4.1.2.13). Genes: EDD29_8266 (A0A3N1DAH5)
  beta-D-fructose 1,6-bisphosphate = D-glyceraldehyde 3-phosphate + dihydroxyacetone phosphate [RHEA:14729]

Sub-pathway: D-glyceraldehyde 3-phosphate from glycerone phosphate
Step 1 of 1: triose-phosphate isomerase (EC 5.3.1.1). Genes: tpiA (EDD29_1655, A0A3N1CTX8)
  D-glyceraldehyde 3-phosphate = dihydroxyacetone phosphate [RHEA:18585]

Sub-pathway: pyruvate from D-glyceraldehyde 3-phosphate
Step 2 of 5: phosphoglycerate kinase (EC 2.7.2.3). Genes: pgk (EDD29_1654, A0A3N1CS64)
  (2R)-3-phosphoglycerate + ATP = (2R)-3-phospho-glyceroyl phosphate + ADP [RHEA:14801]
Step 3 of 5: phosphoglycerate mutase (2,3-diphosphoglycerate-dependent) (EC 5.4.2.11); phosphoglycerate mutase (2,3-diphosphoglycerate-independent) (EC 5.4.2.12). Genes: gpmA (EDD29_7969, A0A3N1D9N9)
  (2R)-2-phosphoglycerate = (2R)-3-phosphoglycerate [RHEA:15901]
Step 4 of 5: phosphopyruvate hydratase (EC 4.2.1.11). Genes: eno (EDD29_0248, A0A3N1CNI9)
  (2R)-2-phosphoglycerate = phosphoenolpyruvate + H2O [RHEA:10164]
Step 5 of 5: pyruvate kinase (EC 2.7.1.40). Genes: EDD29_6536 (A0A3N1D5N9)
  pyruvate + ATP = phosphoenolpyruvate + ADP + H(+) [RHEA:18157]

Pathway: glycolysis (carbohydrate degradation) in Actinocorallia herbida.
